L-cysteine biosynthesis in Psychrobacter fozii

Class: Amino-acid biosynthesis. Proteins placed by automatic annotation (unreviewed entries).

Sub-pathway: L-cysteine from L-serine
Step 1 of 2: serine O-acetyltransferase (EC 2.3.1.30). Genes: DFP82_10424 (A0A2V4UZI4)
  L-serine + acetyl-CoA = O-acetyl-L-serine + CoA [RHEA:24560]
Step 2 of 2: cysteine synthase (EC 2.5.1.47). Genes: DFP82_10149 (A0A2V4VEN5)
  O-acetyl-L-serine + hydrogen sulfide = L-cysteine + acetate [RHEA:14829]
